A KEGG organism pathway
Organism: Lysinibacillus xylanilyticus (Prokaryotes > Bacteria > Bacilli > Lysinibacillus)
Genes are placed on KEGG's reference pathway by orthology. The organism may not use every step.
Only part of this genome's gene assignments is listed here.

Genes:
- eno (ACQCPS_21915): enolase 1/2/3 [K01689; EC 4.2.1.11]
- rho (ACQCPS_02745): transcription termination factor Rho [K03628]
- dnaK (ACQCPS_17985): molecular chaperone DnaK [K04043]
- groL (ACQCPS_23625): chaperonin GroEL [K04077; EC 5.6.1.7]
- rnjA (ACQCPS_04210): ribonuclease J [K12574; EC 3.1.-.-]
- rny (ACQCPS_05545): ribonucrease Y [K18682; EC 3.1.-.-]

This pathway is RNA degradation - Lysinibacillus xylanilyticus.
KEGG pathway lxn03018
Class: Genetic Information Processing > Folding, sorting and degradation

The correct processing, quality control and turnover of cellular RNA molecules are critical to many aspects in the expression of genetic information. In eukaryotes, two major pathways of mRNA decay exist and both pathways are initiated by poly(A) shortening of the mRNA. In the 5' to 3' pathway, this is followed by decapping which then permits the 5' to 3' exonucleolytic degradation of transcripts. In the 3' to 5' pathway, the exosome, a large multisubunit complex, plays a key role. The exosome exists in archaeal cells, too. In bacteria, endoribonuclease E, a key enzyme involved in RNA decay and processing, organizes a protein complex called degradosome. RNase E or R interacts with the phosphate-dependent exoribonuclease polynucleotide phosphorylase, DEAD-box helicases, and additional factors in the RNA-degrading complex.
